Protein glycosylation in Colletotrichum simmondsii

Class: Protein modification. Proteins placed by automatic annotation (unreviewed entries).

Member: UDP-N-acetylglucosamine--dolichyl-phosphate N-acetylglucosaminephosphotransferase (EC 2.7.8.15). Genes: CSIM01_02500 (A0A135S7Q1)
  a di-trans,poly-cis-dolichyl phosphate + UDP-N-acetyl-alpha-D-glucosamine = an N-acetyl-alpha-D-glucosaminyl-diphospho-di-trans,poly-cis-dolichol + UMP [RHEA:13289]
Member: dolichyldiphosphatase (EC 3.6.1.43). Genes: CSIM01_10112 (A0A135T4U0)
  a di-trans,poly-cis-dolichyl diphosphate + H2O = a di-trans,poly-cis-dolichyl phosphate + phosphate + H(+) [RHEA:14385]
Member: dolichyl-phosphate-mannose--protein mannosyltransferase (EC 2.4.1.109). Genes: CSIM01_08604 (A0A135TLF1)
  a di-trans,poly-cis-dolichyl beta-D-mannosyl phosphate + L-seryl-[protein] = 3-O-(alpha-D-mannosyl)-L-seryl-[protein] + a di-trans,poly-cis-dolichyl phosphate + H(+) [RHEA:17377]
  a di-trans,poly-cis-dolichyl beta-D-mannosyl phosphate + L-threonyl-[protein] = 3-O-(alpha-D-mannosyl)-L-threonyl-[protein] + a di-trans,poly-cis-dolichyl phosphate + H(+) [RHEA:53396]
Member: dolichyl-phosphate beta-D-mannosyltransferase (EC 2.4.1.83). Genes: CSIM01_02304 (A0A135SDH9)
  a di-trans,poly-cis-dolichyl phosphate + GDP-alpha-D-mannose = a di-trans,poly-cis-dolichyl beta-D-mannosyl phosphate + GDP [RHEA:21184]
Member: dolichyl-diphosphooligosaccharide--protein glycotransferase (EC 2.4.99.18). Genes: CSIM01_08319 (A0A135RYQ3)
  a di-trans,poly-cis-dolichyl diphosphooligosaccharide + L-asparaginyl-[protein] = N(4)-(oligosaccharide-(1->4)-N-acetyl-beta-D-glucosaminyl-(1->4)-N-acetyl-beta-D-glucosaminyl)-L-asparaginyl-[protein] + a di-trans,poly-cis-dolichyl diphosphate + H(+) [RHEA:22980]
Member: GDP-Man:Man1GlcNAc2-PP-dolichol alpha-1,3-mannosyltransferase (EC 2.4.1.132); GDP-Man:Man2GlcNAc2-PP-dolichol alpha-1,6-mannosyltransferase (EC 2.4.1.257). Genes: CSIM01_04521 (A0A135SQA4)
  a beta-D-Man-(1->4)-beta-D-GlcNAc-(1->4)-alpha-D-GlcNAc-diphospho-di-trans,poly-cis-dolichol + GDP-alpha-D-mannose = an alpha-D-Man-(1->3)-beta-D-Man-(1->4)-beta-D-GlcNAc-(1->4)-alpha-D-GlcNAc-diphospho-di-trans,poly-cis-dolichol + GDP + H(+) [RHEA:29515]
  an alpha-D-Man-(1->3)-beta-D-Man-(1->4)-beta-D-GlcNAc-(1->4)-alpha-D-GlcNAc-diphospho-di-trans,poly-cis-dolichol + GDP-alpha-D-mannose = an alpha-D-Man-(1->3)-[alpha-D-Man-(1->6)]-beta-D-Man-(1->4)-beta-D-GlcNAc-(1->4)-alpha-D-GlcNAc-diphospho-di-trans,poly-cis-dolichol + GDP + H(+) [RHEA:29519]
Member: GDP-Man:Man3GlcNAc2-PP-dolichol alpha-1,2-mannosyltransferase (EC 2.4.1.131). Genes: CSIM01_12889 (A0A135RWZ0)
  an alpha-D-Man-(1->3)-[alpha-D-Man-(1->6)]-beta-D-Man-(1->4)-beta-D-GlcNAc-(1->4)-alpha-D-GlcNAc-diphospho-di-trans,poly-cis-dolichol + 2 GDP-alpha-D-mannose = an alpha-D-Man-(1->2)-alpha-D-Man-(1->2)-alpha-D-Man-(1->3)-[alpha-D-Man-(1->6)]-beta-D-Man-(1->4)-beta-D-GlcNAc-(1->4)-alpha-D-GlcNAc-diphospho-di-trans,poly-cis-dolichol + 2 GDP + 2 H(+) [RHEA:29523]
Member: dolichyl-P-Man:Man5GlcNAc2-PP-dolichol alpha-1,3-mannosyltransferase (EC 2.4.1.258). Genes: CSIM01_01324 (A0A135TAH1)
  an alpha-D-Man-(1->2)-alpha-D-Man-(1->2)-alpha-D-Man-(1->3)-[alpha-D-Man-(1->6)]-beta-D-Man-(1->4)-beta-D-GlcNAc-(1->4)-alpha-D-GlcNAc-diphospho-di-trans,poly-cis-dolichol + a di-trans,poly-cis-dolichyl beta-D-mannosyl phosphate = an alpha-D-Man-(1->2)-alpha-D-Man-(1->2)-alpha-D-Man-(1->3)-[alpha-D-Man-(1->3)-alpha-D-Man-(1->6)]-beta-D-Man-(1->4)-beta-D-GlcNAc-(1->4)-alpha-D-GlcNAc-diphospho-di-trans,poly-cis-dolichol + a di-trans,poly-cis-dolichyl phosphate + H(+) [RHEA:29527]
Member: dolichyl-P-Man:Man7GlcNAc2-PP-dolichol alpha-1,6-mannosyltransferase (EC 2.4.1.260). Genes: CSIM01_01692 (A0A135TRM6), CSIM01_13047 (A0A135TUA9)
  an alpha-D-Man-(1->2)-alpha-D-Man-(1->2)-alpha-D-Man-(1->3)-[alpha-D-Man-(1->2)-alpha-D-Man-(1->3)-alpha-D-Man-(1->6)]-beta-D-Man-(1->4)-beta-D-GlcNAc-(1->4)-alpha-D-GlcNAc-diphospho-di-trans,poly-cis-dolichol + a di-trans,poly-cis-dolichyl beta-D-mannosyl phosphate = an alpha-D-Man-(1->2)-alpha-D-Man-(1->2)-alpha-D-Man-(1->3)-[alpha-D-Man-(1->2)-alpha-D-Man-(1->3)-[alpha-D-Man-(1->6)]-alpha-D-Man-(1->6)]-beta-D-Man-(1->4)-beta-D-GlcNAc-(1->4)-alpha-D-GlcNAc-diphospho-di-trans,poly-cis-dolichol + a di-trans,poly-cis-dolichyl phosphate + H(+) [RHEA:29535]
Member: dolichyl-P-Glc:Glc2Man9GlcNAc2-PP-dolichol alpha-1,2-glucosyltransferase (EC 2.4.1.256). Genes: CSIM01_12266 (A0A135RRW7)
  an alpha-D-Glc-(1->3)-alpha-D-Glc-(1->3)-alpha-D-Man-(1->2)-alpha-D-Man-(1->2)-alpha-D-Man-(1->3)-[alpha-D-Man-(1->2)-alpha-D-Man-(1->3)-[alpha-D-Man-(1->2)-alpha-D-Man-(1->6)]-alpha-D-Man-(1->6)]-beta-D-Man-(1->4)-beta-D-GlcNAc-(1->4)-alpha-D-GlcNAc-diphospho-di-trans,poly-cis-dolichol + a di-trans,poly-cis-dolichyl beta-D-glucosyl phosphate = a alpha-D-Glc-(1->2)-alpha-D-Glc-(1->3)-alpha-D-Glc-(1->3)-alpha-D-Man-(1->2)-alpha-D-Man-(1->2)-alpha-D-Man-(1->3)-[alpha-D-Man-(1->2)-alpha-D-Man-(1->3)-[alpha-D-Man-(1->2)-alpha-D-Man-(1->6)]-alpha-D-Man-(1->6)]-beta-D-Man-(1->4)-beta-D-GlcNAc-(1->4)-alpha-D-GlcNAc-diphospho-di-trans,poly-cis-dolichol + a di-trans,poly-cis-dolichyl phosphate + H(+) [RHEA:29543]
Member: ditrans,polycis-polyprenyl diphosphate synthase [(2E,6E)-farnesyl diphosphate specific] (EC 2.5.1.87). Genes: CSIM01_13774 (A0A135TBL8)
  n isopentenyl diphosphate + (2E,6E)-farnesyl diphosphate = a di-trans,poly-cis-polyprenyl diphosphate + n diphosphate [RHEA:53008]
Member: dolichyl-phosphate-mannose--protein mannosyltransferase (EC 2.4.1.109). Genes: CSIM01_07588 (A0A135SB69), CSIM01_07170 (A0A135SE29)
  a di-trans,poly-cis-dolichyl beta-D-mannosyl phosphate + L-threonyl-[protein] = 3-O-(alpha-D-mannosyl)-L-threonyl-[protein] + a di-trans,poly-cis-dolichyl phosphate + H(+) [RHEA:53396]
  a di-trans,poly-cis-dolichyl beta-D-mannosyl phosphate + L-seryl-[protein] = 3-O-(alpha-D-mannosyl)-L-seryl-[protein] + a di-trans,poly-cis-dolichyl phosphate + H(+) [RHEA:17377]
Member: mannosyl-oligosaccharide 1,2-alpha-mannosidase (EC 3.2.1.113). Genes: CSIM01_12029 (A0A135RTY7), CSIM01_00222 (A0A135SML8)
  N(4)-(alpha-D-Man-(1->2)-alpha-D-Man-(1->2)-alpha-D-Man-(1->3)-[alpha-D-Man-(1->2)-alpha-D-Man-(1->3)-[alpha-D-Man-(1->2)-alpha-D-Man-(1->6)]-alpha-D-Man-(1->6)]-beta-D-Man-(1->4)-beta-D-GlcNAc-(1->4)-beta-D-GlcNAc)-L-asparaginyl-[protein] (N-glucan mannose isomer 9A1,2,3B1,2,3) + 4 H2O = N(4)-(alpha-D-Man-(1->3)-[alpha-D-Man-(1->3)-[alpha-D-Man-(1->6)]-alpha-D-Man-(1->6)]-beta-D-Man-(1->4)-beta-D-GlcNAc-(1->4)-beta-D-GlcNAc)-L-asparaginyl-[protein] (N-glucan mannose isomer 5A1,2) + 4 beta-D-mannose [RHEA:56008]
  N(4)-(alpha-D-Man-(1->2)-alpha-D-Man-(1->2)-alpha-D-Man-(1->3)-[alpha-D-Man-(1->3)-[alpha-D-Man-(1->2)-alpha-D-Man-(1->6)]-alpha-D-Man-(1->6)]-beta-D-Man-(1->4)-beta-D-GlcNAc-(1->4)-beta-D-GlcNAc)-L-asparaginyl-[protein] (N-glucan mannose isomer 8A1,2,3B1,3) + 3 H2O = N(4)-(alpha-D-Man-(1->3)-[alpha-D-Man-(1->3)-[alpha-D-Man-(1->6)]-alpha-D-Man-(1->6)]-beta-D-Man-(1->4)-beta-D-GlcNAc-(1->4)-beta-D-GlcNAc)-L-asparaginyl-[protein] (N-glucan mannose isomer 5A1,2) + 3 beta-D-mannose [RHEA:56028]
Member: mannosyl-oligosaccharide 1,2-alpha-mannosidase (EC 3.2.1.113). Genes: CSIM01_07461 (A0A135SNP4)
  N(4)-(alpha-D-Man-(1->2)-alpha-D-Man-(1->2)-alpha-D-Man-(1->3)-[alpha-D-Man-(1->3)-[alpha-D-Man-(1->2)-alpha-D-Man-(1->6)]-alpha-D-Man-(1->6)]-beta-D-Man-(1->4)-beta-D-GlcNAc-(1->4)-beta-D-GlcNAc)-L-asparaginyl-[protein] (N-glucan mannose isomer 8A1,2,3B1,3) + 3 H2O = N(4)-(alpha-D-Man-(1->3)-[alpha-D-Man-(1->3)-[alpha-D-Man-(1->6)]-alpha-D-Man-(1->6)]-beta-D-Man-(1->4)-beta-D-GlcNAc-(1->4)-beta-D-GlcNAc)-L-asparaginyl-[protein] (N-glucan mannose isomer 5A1,2) + 3 beta-D-mannose [RHEA:56028]
  N(4)-(alpha-D-Man-(1->2)-alpha-D-Man-(1->2)-alpha-D-Man-(1->3)-[alpha-D-Man-(1->2)-alpha-D-Man-(1->3)-[alpha-D-Man-(1->2)-alpha-D-Man-(1->6)]-alpha-D-Man-(1->6)]-beta-D-Man-(1->4)-beta-D-GlcNAc-(1->4)-beta-D-GlcNAc)-L-asparaginyl-[protein] (N-glucan mannose isomer 9A1,2,3B1,2,3) + 4 H2O = N(4)-(alpha-D-Man-(1->3)-[alpha-D-Man-(1->3)-[alpha-D-Man-(1->6)]-alpha-D-Man-(1->6)]-beta-D-Man-(1->4)-beta-D-GlcNAc-(1->4)-beta-D-GlcNAc)-L-asparaginyl-[protein] (N-glucan mannose isomer 5A1,2) + 4 beta-D-mannose [RHEA:56008]
Member: polyprenal reductase (EC 1.3.1.94). Genes: CSIM01_01440 (A0A135S4L5)
  a di-trans,poly-cis-dolichal + NADP(+) = a di-trans,poly-cis-polyprenal + NADPH + H(+) [RHEA:80727]
Other members. Genes: CSIM01_13179 (A0A135RPD6), CSIM01_02945 (A0A135RSE0), CSIM01_00766 (A0A135S2D4), CSIM01_05851 (A0A135S8D5), CSIM01_05807 (A0A135S8Z1), CSIM01_07576 (A0A135SAM7), CSIM01_03084 (A0A135SL91), CSIM01_05638 (A0A135SRG4), CSIM01_13422 (A0A135SU39), CSIM01_11592 (A0A135SUC2), CSIM01_06893 (A0A135SXI8), CSIM01_08994 (A0A135T262), CSIM01_01230 (A0A135TA94), CSIM01_10396 (A0A135TB14), CSIM01_09667 (A0A135TBW9), CSIM01_10270 (A0A135TJF6), CSIM01_10279 (A0A135TJP4), CSIM01_10963 (A0A135TY19)
